L-histidine biosynthesis in Cognatiyoonia koreensis

Class: Amino-acid biosynthesis. Proteins placed by automatic annotation (unreviewed entries).

Sub-pathway: L-histidine from 5-phospho-alpha-D-ribose 1-diphosphate
Step 1 of 9: ATP phosphoribosyltransferase (EC 2.4.2.17). Genes: SAMN04488515_1948 (A0A1I0QIM6)
  1-(5-phospho-beta-D-ribosyl)-ATP + diphosphate = 5-phospho-alpha-D-ribose 1-diphosphate + ATP [RHEA:18473]
Step 2 of 9: phosphoribosyl-ATP diphosphatase (EC 3.6.1.31). Genes: hisE (SAMN04488515_1666, A0A1I0Q4T7)
  1-(5-phospho-beta-D-ribosyl)-ATP + H2O = 1-(5-phospho-beta-D-ribosyl)-5'-AMP + diphosphate + H(+) [RHEA:22828]
Step 3 of 9: phosphoribosyl-AMP cyclohydrolase (EC 3.5.4.19); phosphoribosyl-ATP diphosphatase (EC 3.6.1.31). Genes: hisI (SAMN04488515_1075, A0A1I0P8D7)
  1-(5-phospho-beta-D-ribosyl)-5'-AMP + H2O = 1-(5-phospho-beta-D-ribosyl)-5-[(5-phospho-beta-D-ribosylamino)methylideneamino]imidazole-4-carboxamide [RHEA:20049]
  1-(5-phospho-beta-D-ribosyl)-ATP + H2O = 1-(5-phospho-beta-D-ribosyl)-5'-AMP + diphosphate + H(+) [RHEA:22828]
Step 4 of 9: 1-(5-phosphoribosyl)-5-[(5-phosphoribosylamino)methylideneamino]imidazole-4-carboxamide isomerase (EC 5.3.1.16). Genes: hisA (SAMN04488515_1662, A0A1I0Q4L6)
  1-(5-phospho-beta-D-ribosyl)-5-[(5-phospho-beta-D-ribosylamino)methylideneamino]imidazole-4-carboxamide = 5-[(5-phospho-1-deoxy-D-ribulos-1-ylimino)methylamino]-1-(5-phospho-beta-D-ribosyl)imidazole-4-carboxamide [RHEA:15469]
Step 5 of 9: imidazole glycerol-phosphate synthase (EC 4.3.2.10). Genes: hisF (SAMN04488515_1665, A0A1I0Q4Z5)
  5-[(5-phospho-1-deoxy-D-ribulos-1-ylimino)methylamino]-1-(5-phospho-beta-D-ribosyl)imidazole-4-carboxamide + L-glutamine = D-erythro-1-(imidazol-4-yl)glycerol 3-phosphate + 5-amino-1-(5-phospho-beta-D-ribosyl)imidazole-4-carboxamide + L-glutamate + H(+) [RHEA:24793]
Step 5 of 9: imidazole glycerol-phosphate synthase (EC 4.3.2.10); glutaminase (EC 3.5.1.2). Genes: hisH (SAMN04488515_1659, A0A1I0Q4H5)
  5-[(5-phospho-1-deoxy-D-ribulos-1-ylimino)methylamino]-1-(5-phospho-beta-D-ribosyl)imidazole-4-carboxamide + L-glutamine = D-erythro-1-(imidazol-4-yl)glycerol 3-phosphate + 5-amino-1-(5-phospho-beta-D-ribosyl)imidazole-4-carboxamide + L-glutamate + H(+) [RHEA:24793]
  L-glutamine + H2O = L-glutamate + NH4(+) [RHEA:15889]
Step 6 of 9: imidazoleglycerol-phosphate dehydratase (EC 4.2.1.19). Genes: hisB (SAMN04488515_1658, A0A1I0Q4P5)
  D-erythro-1-(imidazol-4-yl)glycerol 3-phosphate = 3-(imidazol-4-yl)-2-oxopropyl phosphate + H2O [RHEA:11040]
Step 7 of 9: histidinol-phosphate transaminase (EC 2.6.1.9). Genes: hisC (SAMN04488515_0073, A0A1I0MKX5)
  L-histidinol phosphate + 2-oxoglutarate = 3-(imidazol-4-yl)-2-oxopropyl phosphate + L-glutamate [RHEA:23744]
Step 9 of 9: histidinol dehydrogenase (EC 1.1.1.23). Genes: hisD (SAMN04488515_0476, A0A1I0N947)
  L-histidinol + 2 NAD(+) + H2O = L-histidine + 2 NADH + 3 H(+) [RHEA:20641]
